One subsystem of EMBL GEMs Desulfosporosinus acidiphilus SJ4, a genome-scale metabolic model of Desulfosporosinus acidiphilus SJ4: 9 reactions and 15 genes.
The model file names no subsystems; reactions are grouped by the subsystem or pathway that their identifiers have in BiGG, VMH, KEGG or MetaCyc, so a group may be only a fragment of its pathway.

1. Menaquinone:FAD oxidoreductase
   Flavin adenine dinucleotide reduced + Menaquinone 8 => Flavin adenine dinucleotide oxidized + Menaquinol 8  (cytosol)
   Genes: WP_014827840.1 and WP_014827853.1 and WP_014827854.1

2. Quinon:iron(III) oxidoreductase
   2 Fe3+ [extracellular space] + Ubiquinol [cytosol] => 2 Fe2+ [extracellular space] + 2 H+ [extracellular space] + Ubiquinone [cytosol]

3. NADH dehydrogenase
   3 H+ [cytosol] + Nicotinamide adenine dinucleotide - reduced [cytosol] + Ubiquinone [cytosol] => Nicotinamide adenine dinucleotide [cytosol] + 2 H+ [extracellular space] + Ubiquinol [cytosol]
   Genes: WP_014825386.1 or WP_014827653.1

4. Hydrogenase (menaquinone8: 2 protons)
   2 H+ [cytosol] + H2 [cytosol] + Menaquinone 8 [cytosol] => Menaquinol 8 [cytosol] + 2 H+ [extracellular space]
   Genes: WP_014826810.1 and WP_014826811.1 and WP_049804048.1

5. Ferredoxin NADH linked hydrogenase
   3 H+ + Nicotinamide adenine dinucleotide - reduced + Ferredoxin (reduced form 4:2) => 2 H2 + Nicotinamide adenine dinucleotide + Ferredoxin (oxidized form 4:2)  (cytosol)
   Genes: WP_014825385.1 and WP_014829294.1 and WP_014829295.1

6. Ferredoxin NADPH linked hydrogenase
   2 H2 + Nicotinamide adenine dinucleotide phosphate + Ferredoxin (oxidized form 4:2) <=> 3 H+ + Nicotinamide adenine dinucleotide phosphate - reduced + Ferredoxin (reduced form 4:2)  (cytosol)
   Genes: WP_014825385.1 and WP_014829294.1 and WP_014829295.1

7. NAD:FAD oxidoreductase
   Flavin adenine dinucleotide reduced + 2 Nicotinamide adenine dinucleotide + Ferredoxin (reduced form 4:2) <=> Flavin adenine dinucleotide oxidized + 2 Nicotinamide adenine dinucleotide - reduced + Ferredoxin (oxidized form 4:2)  (cytosol)
   Genes: WP_014827853.1 and WP_014827854.1

8. Rubredoxin oxidoreductase
   Nicotinamide adenine dinucleotide - reduced + 2 Rubredoxin oxidized => H+ + Nicotinamide adenine dinucleotide + 2 Rubredoxin reduced  (cytosol)
   Genes: (WP_014825504.1 and WP_014829091.1) or (WP_014826744.1 and WP_014829091.1)

9. Rubredoxin oxygen reductase
   4 H+ + O2 + 4 Rubredoxin reduced => 2 H2O + 4 Rubredoxin oxidized  (cytosol)
   Genes: (WP_014825504.1 and WP_014828284.1) or (WP_014826744.1 and WP_014828284.1)

Genes: WP_014827840.1, WP_014827853.1, WP_014827854.1, WP_014826810.1, WP_014826811.1, WP_049804048.1, WP_014825385.1, WP_014829294.1, WP_014829295.1, WP_014825386.1, WP_014827653.1, WP_014825504.1, WP_014829091.1, WP_014826744.1, WP_014828284.1

Subsystem: Energy Metabolism